Organism: Desulfoscipio geothermicus DSM 3669. Proteins placed by automatic annotation (unreviewed entries).

Sub-pathway: AMP from IMP
Step 1 of 2: adenylosuccinate synthase (EC 6.3.4.4). Genes: purA (SAMN05660706_12432, A0A1I6E2T3)
  IMP + L-aspartate + GTP = N(6)-(1,2-dicarboxyethyl)-AMP + GDP + phosphate + 2 H(+) [RHEA:15753]
Step 2 of 2: adenylosuccinate lyase (EC 4.3.2.2). Genes: SAMN05660706_102140 (A0A1I6CVD4)
  (2S)-2-[5-amino-1-(5-phospho-beta-D-ribosyl)imidazole-4-carboxamido]succinate = 5-amino-1-(5-phospho-beta-D-ribosyl)imidazole-4-carboxamide + fumarate [RHEA:23920]
  N(6)-(1,2-dicarboxyethyl)-AMP = fumarate + AMP [RHEA:16853]

Pathway: AMP biosynthesis via de novo pathway (purine metabolism) in Desulfoscipio geothermicus DSM 3669.
